IMP biosynthesis via de novo pathway in Epilithonimonas bovis DSM 19482

Class: Purine metabolism. Proteins placed by automatic annotation (unreviewed entries).

Sub-pathway: IMP from 5-formamido-1-(5-phospho-D-ribosyl)imidazole-4-carboxamide
Step 1 of 1: IMP cyclohydrolase (EC 3.5.4.10); phosphoribosylaminoimidazolecarboxamide formyltransferase (EC 2.1.2.3). Genes: purH (SAMN05660493_02468, A0A1U7Q044)
  IMP + H2O = 5-formamido-1-(5-phospho-D-ribosyl)imidazole-4-carboxamide [RHEA:18445]
  (6R)-10-formyltetrahydrofolate + 5-amino-1-(5-phospho-beta-D-ribosyl)imidazole-4-carboxamide = 5-formamido-1-(5-phospho-D-ribosyl)imidazole-4-carboxamide + (6S)-5,6,7,8-tetrahydrofolate [RHEA:22192]

Sub-pathway: N(1)-(5-phospho-D-ribosyl)glycinamide from 5-phospho-alpha-D-ribose 1-diphosphate
Step 1 of 2: amidophosphoribosyltransferase (EC 2.4.2.14). Genes: purF (SAMN05660493_02409, A0A1U7PYS4)
  5-phospho-beta-D-ribosylamine + L-glutamate + diphosphate = 5-phospho-alpha-D-ribose 1-diphosphate + L-glutamine + H2O [RHEA:14905]
Step 2 of 2: phosphoribosylamine--glycine ligase (EC 6.3.4.13). Genes: purD (SAMN05660493_01219, A0A1U7PVK4)
  5-phospho-beta-D-ribosylamine + glycine + ATP = N(1)-(5-phospho-beta-D-ribosyl)glycinamide + ADP + phosphate + H(+) [RHEA:17453]

Sub-pathway: N(2)-formyl-N(1)-(5-phospho-D-ribosyl)glycinamide from N(1)-(5-phospho-D-ribosyl)glycinamide (10-formyl THF route)
Step 1 of 1: phosphoribosylglycinamide formyltransferase 1 (EC 2.1.2.2). Genes: purN (SAMN05660493_02466, A0A1U7Q0C6)
  N(1)-(5-phospho-beta-D-ribosyl)glycinamide + (6R)-10-formyltetrahydrofolate = N(2)-formyl-N(1)-(5-phospho-beta-D-ribosyl)glycinamide + (6S)-5,6,7,8-tetrahydrofolate + H(+) [RHEA:15053]

Sub-pathway: 5-amino-1-(5-phospho-D-ribosyl)imidazole from N(2)-formyl-N(1)-(5-phospho-D-ribosyl)glycinamide
Step 2 of 2: phosphoribosylformylglycinamidine cyclo-ligase (EC 6.3.3.1). Genes: purM (SAMN05660493_02465, A0A1U7PXW8)
  2-formamido-N(1)-(5-O-phospho-beta-D-ribosyl)acetamidine + ATP = 5-amino-1-(5-phospho-beta-D-ribosyl)imidazole + ADP + phosphate + H(+) [RHEA:23032]

Sub-pathway: 5-amino-1-(5-phospho-D-ribosyl)imidazole-4-carboxylate from 5-amino-1-(5-phospho-D-ribosyl)imidazole (N5-CAIR route)
Step 1 of 2: 5-(carboxyamino)imidazole ribonucleotide synthase (EC 6.3.4.18). Genes: purK (SAMN05660493_01105, A0A1U7PS78)
  5-amino-1-(5-phospho-beta-D-ribosyl)imidazole + hydrogencarbonate + ATP = 5-carboxyamino-1-(5-phospho-D-ribosyl)imidazole + ADP + phosphate + 2 H(+) [RHEA:19317]
Step 2 of 2: 5-(carboxyamino)imidazole ribonucleotide mutase (EC 5.4.99.18). Genes: purE (SAMN05660493_01102, A0A1U7PWS4)
  5-carboxyamino-1-(5-phospho-D-ribosyl)imidazole + H(+) = 5-amino-1-(5-phospho-D-ribosyl)imidazole-4-carboxylate [RHEA:13193]

Sub-pathway: 5-amino-1-(5-phospho-D-ribosyl)imidazole-4-carboxamide from 5-amino-1-(5-phospho-D-ribosyl)imidazole-4-carboxylate
Step 1 of 2: phosphoribosylaminoimidazolesuccinocarboxamide synthase (EC 6.3.2.6). Genes: purC (SAMN05660493_02408, A0A1U7PZZ9)
  5-amino-1-(5-phospho-D-ribosyl)imidazole-4-carboxylate + L-aspartate + ATP = (2S)-2-[5-amino-1-(5-phospho-beta-D-ribosyl)imidazole-4-carboxamido]succinate + ADP + phosphate + 2 H(+) [RHEA:22628]
Step 2 of 2: adenylosuccinate lyase (EC 4.3.2.2). Genes: SAMN05660493_00714 (A0A1U7PVR2)
  (2S)-2-[5-amino-1-(5-phospho-beta-D-ribosyl)imidazole-4-carboxamido]succinate = 5-amino-1-(5-phospho-beta-D-ribosyl)imidazole-4-carboxamide + fumarate [RHEA:23920]
  N(6)-(1,2-dicarboxyethyl)-AMP = fumarate + AMP [RHEA:16853]

Sub-pathway: formate from 10-formyl-5,6,7,8-tetrahydrofolate
Step 1 of 1: formyltetrahydrofolate deformylase (EC 3.5.1.10). Genes: purU (SAMN05660493_00755, A0A1U7PVT1)
  (6R)-10-formyltetrahydrofolate + H2O = (6S)-5,6,7,8-tetrahydrofolate + formate + H(+) [RHEA:19833]
